Pathway: Biotin metabolism - Frankia alni
KEGG pathway fal00780
Organism: Frankia alni (Prokaryotes > Bacteria > Actinomycetota > Frankia)
The steps and any description are KEGG's general ones. This genome's genes are matched to them by orthology.
Class: Metabolism > Metabolism of cofactors and vitamins

Biotin (vitamin H or vitamin B7) is the essential cofactor of biotin-dependent carboxylases, such as pyruvate carboxylase and acetyl-CoA carboxylase. Mammals cannot synthesize biotin, while in bacteria, fungi, and plants it is synthesized from pimelate thioester through different pathways. In E. coli and many organisms, pimelate thioester is derived from malonyl-ACP. The pathway starts with the methylation to malonyl-ACP methyl ester, followed by the fatty acid chain elongation cycle to form pimeloyl-ACP methyl ester, which is then demethylated to form pimeloyl-ACP. Pimeloyl-ACP is converted to biotin through the final four steps in the biotin bicyclic ring assembly, which are conserved among biotin-producing organisms. In B. subtilis, biotin is derived from pimeloyl-ACP formed by oxidative cleavage of long-chain acyl-ACPs. Some bacteria synthesize biotin from pimeloyl-CoA derived from pimelate. Biotin is covalently attached to biotin-dependent carboxylase by biotin protein ligase, also known as holocarboxylase synthase in mammals, to form an active holocarboxylase. After degradation of the biotinylated carboxylase into biocytin, it is further degraded by biotinidase to release free biotin, which is recycled in holocarboxylase synthesis. Biotin is catabolized by beta-oxidation of the valeric acid side chain or oxidation of sulfur in the heterocyclic ring.

Biotin biosynthesis, pimeloyl-ACP/CoA => biotin (module M00123, complete in this genome):
1. Pimeloyl-[acyl-carrier protein] => 8-Amino-7-oxononanoate. Pimeloyl-[acyl-carrier protein] + L-Alanine <=> 8-Amino-7-oxononanoate + Acyl-carrier protein + CO2 (R10124, EC 2.3.1.47). Catalysed by 8-amino-7-oxononanoate synthase: bioF (FRAAL6001).
2. New starting compound: Pimeloyl-CoA => 8-Amino-7-oxononanoate. Pimeloyl-CoA + L-Alanine <=> 8-Amino-7-oxononanoate + CoA + CO2 (R03210, EC 2.3.1.47). Catalysed by 8-amino-7-oxononanoate synthase: bioF.
3. 8-Amino-7-oxononanoate => 7,8-Diaminononanoate. S-Adenosyl-L-methionine + 8-Amino-7-oxononanoate <=> S-Adenosyl-4-methylthio-2-oxobutanoate + 7,8-Diaminononanoate (R03231, EC 2.6.1.62). Catalysed by adenosylmethionine---8-amino-7-oxononanoate aminotransferase: bioA (FRAAL2296).
4. 7,8-Diaminononanoate => Dethiobiotin. ATP + 7,8-Diaminononanoate + CO2 <=> ADP + Orthophosphate + Dethiobiotin (R03182, EC 6.3.3.3). Catalysed by dethiobiotin synthetase: bioD (FRAAL6002).
5. Dethiobiotin => Biotin. Dethiobiotin + Sulfur donor + 2 S-Adenosyl-L-methionine + 2 e- + 2 H+ <=> Biotin + 2 L-Methionine + 2 5'-Deoxyadenosine (R01078, EC 2.8.1.6). Catalysed by biotin synthase: bioB (FRAAL6003).

Further reactions:
  Malonyl-[acp] methyl ester => 3-Ketoglutaryl-[acp] methyl ester. Malonyl-[acp] methyl ester + Malonyl-[acyl-carrier protein] <=> 3-Ketoglutaryl-[acp] methyl ester + CO2 + Acyl-carrier protein (R10115, EC 2.3.1.179). Catalysed by 3-oxoacyl-[acyl-carrier-protein] synthase II: fabF (FRAAL3652), fab (FRAAL5671).
  3-Ketoglutaryl-[acp] methyl ester => 3-Hydroxyglutaryl-[acp] methyl ester. 3-Ketoglutaryl-[acp] methyl ester + NADPH + H+ <=> 3-Hydroxyglutaryl-[acp] methyl ester + NADP+ (R10116, EC 1.1.1.100). Catalysed by 3-oxoacyl-[acyl-carrier protein] reductase: FRAAL0194, FRAAL3362, FRAAL3460, FRAAL3479, FRAAL3528, FRAAL3666, fabG (FRAAL4385), conserved hypothetical protein (FRAAL5011), putative oxidoreductase (FRAAL5293), FRAAL5468, fabG (FRAAL5558), FRAAL6450.
  Glutaryl-[acp] methyl ester => 3-Ketopimeloyl-[acp] methyl ester. Glutaryl-[acp] methyl ester + Malonyl-[acyl-carrier protein] <=> 3-Ketopimeloyl-[acp] methyl ester + CO2 + Acyl-carrier protein (R10119, EC 2.3.1.179). Catalysed by 3-oxoacyl-[acyl-carrier-protein] synthase II: fabF, fab.
  3-Ketopimeloyl-[acp] methyl ester => 3-Hydroxypimeloyl-[acp] methyl ester. 3-Ketopimeloyl-[acp] methyl ester + NADPH + H+ <=> 3-Hydroxypimeloyl-[acp] methyl ester + NADP+ (R10120, EC 1.1.1.100). Catalysed by 3-oxoacyl-[acyl-carrier protein] reductase: FRAAL0194, FRAAL3362, FRAAL3460, FRAAL3479, FRAAL3528, FRAAL3666, fabG, conserved hypothetical protein, putative oxidoreductase, FRAAL5468, FRAAL6450.
  8-Amino-7-(carboxyamino)nonanoate => Dethiobiotin. 8-Amino-7-(carboxyamino)nonanoate + ATP <=> Dethiobiotin + ADP + Orthophosphate (R12934, EC 6.3.3.3). Catalysed by dethiobiotin synthetase: bioD.
  Biotin => Biotinyl-5'-AMP. ATP + Biotin <=> Diphosphate + Biotinyl-5'-AMP (R01074, EC 6.3.4.15). Catalysed by BirA family transcriptional regulator, biotin operon repressor / biotin---[acetyl-CoA-carboxylase] ligase: FRAAL1213.
  Biotinyl-5'-AMP => Holo-[carboxylase]. Biotinyl-5'-AMP + Apo-[carboxylase] <=> AMP + Holo-[carboxylase] (R05145, EC 6.3.4.15). Catalysed by BirA family transcriptional regulator, biotin operon repressor / biotin---[acetyl-CoA-carboxylase] ligase: FRAAL1213.

Modules complete in this genome:
  Biotin biosynthesis, pimeloyl-ACP/CoA => biotin (M00123)
